A KEGG organism pathway
Organism: Aquitalea magnusonii (Prokaryotes > Bacteria > Betaproteobacteria > Aquitalea)
Projected from a reference pathway through KEGG orthologs, so not all of it need apply to this organism.

Genes
DLM_4519: type I secretion outer membrane protein, TolC precursor [K12340]
DLM_2410: protein-export membrane protein SecD [K03072]
DLM_2411: protein-export membrane protein SecF [K03074]
DLM_4377: preprotein translocase subunit SecE [K03073]
DLM_4412: preprotein translocase secY subunit [K03076]
DLM_2409: preprotein translocase subunit YajC [K03210]
DLM_4107: inner membrane protein translocase component YidC, long form [K03217]
DLM_4255: protein export cytoplasm protein SecA ATPase RNA helicase [K03070; EC 7.4.2.8]
DLM_4367: signal recognition particle receptor protein FtsY [K03110]
DLM_0159: protein export cytoplasm chaperone protein SecB [K03071]
DLM_0076: signal recognition particle, subunit Ffh SRP54 [K03106; EC 3.6.5.4]
DLM_3702: twin-arginine translocation protein TatA [K03116]
DLM_3701: twin-arginine translocation protein TatB [K03117]
DLM_3700: twin-arginine translocation protein TatC [K03118]
DLM_3474: VgrG protein [K11904]
DLM_3642: putative Vgr-related protein [K11904]
DLM_3647: putative Vgr-related protein [K11904]
DLM_1589: putative Vgr-related protein [K11904]
DLM_3515: putative Vgr-related protein [K11904]
DLM_0033: putative Vgr-related protein [K11904]
DLM_2840: VgrG protein [K11904]
DLM_2141: putative Vgr-related protein [K11904]
DLM_1302: putative Vgr-related protein [K11904]
DLM_1599: uncharacterized protein ImpD [K11903]
DLM_2839: uncharacterized protein ImpD [K11903]
DLM_1593: putative transmembrane protein [K11906]
DLM_2834: type VI secretion lipoprotein VasD [K11906]
DLM_3476: probable membrane protein [K11891]
DLM_1595: LcmF-related protein [K11891]
DLM_2848: probable membrane protein [K11891]
DLM_1591: probable transmembrane protein [K11892]
DLM_2837: putative membrane protein [K11892]
DLM_1578: ClpB protein [K11907]

The pathway described above: Bacterial secretion system - Aquitalea magnusonii
KEGG pathway amah03070
Class: Environmental Information Processing > Membrane transport
